AMP biosynthesis via de novo pathway in Pseudomonas lini

Class: Purine metabolism. Proteins placed by automatic annotation (unreviewed entries).

Sub-pathway: AMP from IMP
Step 1 of 2: adenylosuccinate synthase (EC 6.3.4.4). Genes: purA (SAMN04490191_0471, A0A0J6K731)
  IMP + L-aspartate + GTP = N(6)-(1,2-dicarboxyethyl)-AMP + GDP + phosphate + 2 H(+) [RHEA:15753]
Step 2 of 2: adenylosuccinate lyase (EC 4.3.2.2). Genes: SAMN04490191_3131 (A0A0J6H5K5)
  (2S)-2-[5-amino-1-(5-phospho-beta-D-ribosyl)imidazole-4-carboxamido]succinate = 5-amino-1-(5-phospho-beta-D-ribosyl)imidazole-4-carboxamide + fumarate [RHEA:23920]
  N(6)-(1,2-dicarboxyethyl)-AMP = fumarate + AMP [RHEA:16853]
